Organism: Methanosphaera stadtmanae DSM 3091. Proteins placed by automatic annotation (unreviewed entries).

Sub-pathway: 2-oxobutanoate from pyruvate
Step 1 of 3: (R)-citramalate synthase (EC 2.3.3.21). Genes: cimA (Msp_1318, Q2NEQ8)
  pyruvate + acetyl-CoA + H2O = (3R)-citramalate + CoA + H(+) [RHEA:19045]

Sub-pathway: L-isoleucine from 2-oxobutanoate
Step 1 of 4: acetolactate synthase (EC 2.2.1.6). Genes: ilvB2 (Msp_0029, Q2NI87), ilvH2 (Msp_0028, Q2NI89), ilvB1 (Msp_0026, Q2NI91), ilvH1 (Msp_0025, Q2NI92)
  2 pyruvate + H(+) = (2S)-2-acetolactate + CO2 [RHEA:25249]
Step 4 of 4: branched-chain-amino-acid transaminase (EC 2.6.1.42). Genes: ilvE (Msp_0015, Q2NIA1)
  L-valine + 2-oxoglutarate = 3-methyl-2-oxobutanoate + L-glutamate [RHEA:24813]
  L-isoleucine + 2-oxoglutarate = (S)-3-methyl-2-oxopentanoate + L-glutamate [RHEA:24801]
  L-leucine + 2-oxoglutarate = 4-methyl-2-oxopentanoate + L-glutamate [RHEA:18321]

Pathway: L-isoleucine biosynthesis (amino-acid biosynthesis) in Methanosphaera stadtmanae DSM 3091.
